Organism: Solanum tuberosum
Source: MapMan bin assignment (PLAZA 5.0)

Deadenylase component (1):
LOC102598581

Deadenylase component CAF1 (3):
- LOC102587385 (probable CCR4-associated factor 1 homolog 11)
- LOC102594631 (probable CCR4-associated factor 1 homolog 11)
- LOC102578270 (probable CCR4-associated factor 1 homolog 9)

Component NOT2 (2):
LOC102585273, LOC102579065

Component NOT4 (4):
- PGSC0003DMG400003412
- LOC107058215 (uncharacterized LOC107058215)
- LOC102587481 (uncharacterized LOC102587481)
- LOC102604792 (uncharacterized LOC102604792)

MapMan bin: RNA processing > RNA surveillance > mRNA deadenylation-dependent decay > mRNA deadenylation > CCR4-NOT complex
Identifier: 16.4.2.1.2
Parent bin: RNA processing > RNA surveillance > mRNA deadenylation-dependent decay > mRNA deadenylation
Child terms with annotated genes: RNA processing > RNA surveillance > mRNA deadenylation-dependent decay > mRNA deadenylation > CCR4-NOT complex > deadenylase component CCR4 (1); RNA processing > RNA surveillance > mRNA deadenylation-dependent decay > mRNA deadenylation > CCR4-NOT complex > deadenylase component CAF1 (3); RNA processing > RNA surveillance > mRNA deadenylation-dependent decay > mRNA deadenylation > CCR4-NOT complex > component NOT2 (2); RNA processing > RNA surveillance > mRNA deadenylation-dependent decay > mRNA deadenylation > CCR4-NOT complex > component NOT4 (4)
